Organism: Cryptococcus gattii WM276. Proteins placed by automatic annotation (unreviewed entries).

Other members. Genes: CGB_D5350C (E6R450)

Pathway: glycerol degradation via glycerol kinase pathway (polyol metabolism) in Cryptococcus gattii WM276.
